Pathway: Cysteine and methionine metabolism - Blautia argi
KEGG pathway blau00270
Organism: Blautia argi (Prokaryotes > Bacteria > Clostridia > Blautia)
Derived from the reference map by orthology, which does not show that the pathway is active here.
Class: Metabolism > Amino acid metabolism

Cysteine and methionine are sulfur-containing amino acids. Cysteine is synthesized from serine through different pathways in different organism groups. In bacteria and plants, cysteine is converted from serine (via acetylserine) by transfer of hydrogen sulfide. In animals, methionine-derived homocysteine is used as sulfur source and its condensation product with serine (cystathionine) is converted to cysteine. Cysteine is metabolized to pyruvate in multiple routes. Methionine is an essential amino acid, which animals cannot synthesize. In bacteria and plants, methionine is synthesized from aspartate. S-Adenosylmethionine (SAM), synthesized from methionine and ATP, is a methyl group donor in many important transfer reactions including DNA methylation for regulation of gene expression. SAM may also be used to regenerate methionine in the methionine salvage pathway.

[Cysteine biosynthesis, serine => cysteine (module M00021, complete in this genome)]
Step 1: L-Serine <=> O-Acetyl-L-serine. L-Serine + Acetyl-CoA <=> O-Acetyl-L-serine + CoA (R00586, EC 2.3.1.30). Catalysed by serine O-acetyltransferase: cysE (DQQ01_05355).
Step 2: O-Acetyl-L-serine + Hydrogen sulfide => L-Cysteine. O-Acetyl-L-serine + Hydrogen sulfide <=> L-Cysteine + Acetate (R00897, EC 2.5.1.47). Catalysed by cysteine synthase: cysK (DQQ01_01435).

[Methionine biosynthesis, aspartate => homoserine => methionine (module M00017, partly present)]
Step 1: L-Aspartate => 4-Phospho-L-aspartate. ATP + L-Aspartate <=> ADP + 4-Phospho-L-aspartate (R00480, EC 2.7.2.4). Catalysed by aspartate kinase: DQQ01_06795, DQQ01_08705.
Step 2: 4-Phospho-L-aspartate => L-Aspartate 4-semialdehyde. L-Aspartate 4-semialdehyde + Orthophosphate + NADP+ <=> 4-Phospho-L-aspartate + NADPH + H+ (R02291, EC 1.2.1.11). Catalysed by aspartate-semialdehyde dehydrogenase: asd (DQQ01_08330).
Step 3: L-Aspartate 4-semialdehyde <=> L-Homoserine. L-Homoserine + NAD+ <=> L-Aspartate 4-semialdehyde + NADH + H+ (R01773, EC 1.1.1.3). Catalysed by homoserine dehydrogenase: DQQ01_03765, DQQ01_11045. Alternatively: L-Homoserine + NADP+ <=> L-Aspartate 4-semialdehyde + NADPH + H+ (R01775, EC 1.1.1.3). Catalysed by homoserine dehydrogenase: DQQ01_03765, DQQ01_11045.
Step 4: L-Homoserine <=> O-Succinyl-L-homoserine. Succinyl-CoA + L-Homoserine <=> CoA + O-Succinyl-L-homoserine (R01777, EC 2.3.1.46). Catalysed by homoserine O-succinyltransferase/O-acetyltransferase: DQQ01_04275.
Step 5: O-Succinyl-L-homoserine => L-Cystathionine. Reaction R03260. No gene is listed for this step.
Step 6: From the product of step 3: L-Homoserine => O-Phospho-L-homoserine. Reaction R01771. No gene is listed for this step.
Step 7: O-Phospho-L-homoserine => L-Cystathionine. Reaction R13363. No gene is listed for this step.
Step 8: L-Cystathionine => L-Homocysteine. L-Cystathionine + H2O <=> L-Homocysteine + Ammonia + Pyruvate (R01286, EC 4.4.1.13). Catalysed by cysteine-S-conjugate beta-lyase: DQQ01_15605.
Step 9: L-Homocysteine => L-Methionine. 5-Methyltetrahydrofolate + L-Homocysteine <=> Tetrahydrofolate + L-Methionine (R00946, EC 2.1.1.13). Catalysed by 5-methyltetrahydrofolate--homocysteine methyltransferase: DQQ01_14030.

[Cysteine biosynthesis, methionine => cysteine (module M00609, partly present)]
Step 1: L-Methionine => S-Adenosyl-L-methionine. Orthophosphate + Diphosphate + S-Adenosyl-L-methionine <=> ATP + L-Methionine + H2O (R00177, EC 2.5.1.6). Catalysed by S-adenosylmethionine synthetase: DQQ01_01555.
Step 2: S-Adenosyl-L-methionine => S-Adenosyl-L-homocysteine. Reaction R10404. No gene is listed for this step.
Step 3: S-Adenosyl-L-homocysteine => S-Ribosyl-L-homocysteine. S-Adenosyl-L-homocysteine + H2O <=> S-Ribosyl-L-homocysteine + Adenine (R00194, EC 3.2.2.9). Catalysed by adenosylhomocysteine nucleosidase: DQQ01_02125.
Step 4: S-Ribosyl-L-homocysteine => L-Homocysteine. S-Ribosyl-L-homocysteine <=> (S)-4,5-Dihydroxypentane-2,3-dione + L-Homocysteine (R01291, EC 4.4.1.21). Catalysed by S-ribosylhomocysteine lyase: DQQ01_05405.
Step 5: L-Homocysteine => L-Cystathionine. Reaction R10305. No gene is listed for this step.
Step 6: L-Cystathionine <=> L-Cysteine. Reaction R01001. No gene is listed for this step.

[Further reactions]
S-Adenosyl-L-methionine => S-Adenosylmethioninamine. S-Adenosyl-L-methionine + H+ <=> S-Adenosylmethioninamine + CO2 (R00178, EC 4.1.1.50). Catalysed by S-adenosylmethionine decarboxylase: DQQ01_10845.
S-Adenosylmethioninamine => 5'-Methylthioadenosine. S-Adenosylmethioninamine + Putrescine <=> 5'-Methylthioadenosine + Spermidine (R01920, EC 2.5.1.16). Catalysed by spermidine synthase: DQQ01_10835.
5'-Methylthioadenosine => 5-Methylthio-D-ribose. 5'-Methylthioadenosine + H2O <=> Adenine + 5-Methylthio-D-ribose (R01401, EC 3.2.2.9). Catalysed by adenosylhomocysteine nucleosidase: DQQ01_02125.
5'-Methylthioadenosine => S-Methyl-5-thio-D-ribose 1-phosphate. 5'-Methylthioadenosine + Orthophosphate <=> Adenine + S-Methyl-5-thio-D-ribose 1-phosphate (R01402, EC 2.4.2.28). Catalysed by purine-nucleoside/S-methyl-5'-thioadenosine phosphorylase / adenosine deaminase: pgeF (DQQ01_09795).
S-Adenosyl-L-methionine => S-Adenosyl-L-homocysteine. S-Adenosyl-L-methionine + DNA cytosine <=> S-Adenosyl-L-homocysteine + 5-Methylcytosine in DNA (R04858, EC 2.1.1.37). Catalysed by DNA (cytosine-5)-methyltransferase 1: DQQ01_08295, DQQ01_14690.
Methanethiol => L-Methionine. O-Acetyl-L-homoserine + Methanethiol <=> L-Methionine + Acetate (R00651, EC 2.5.1.49). Catalysed by O-acetylhomoserine (thiol)-lyase: DQQ01_00135.
L-Homoserine => O-Acetyl-L-homoserine. Acetyl-CoA + L-Homoserine <=> CoA + O-Acetyl-L-homoserine (R01776, EC 2.3.1.31). Catalysed by homoserine O-succinyltransferase/O-acetyltransferase: DQQ01_04275.
O-Acetyl-L-homoserine => L-Homocysteine. O-Acetyl-L-homoserine + Hydrogen sulfide <=> L-Homocysteine + Acetate (R01287, EC 2.5.1.49). Catalysed by O-acetylhomoserine (thiol)-lyase: DQQ01_00135.
O-Acetyl-L-homoserine => L-Homocysteine. O-Acetyl-L-homoserine + Thiosulfate + Thioredoxin + H+ <=> L-Homocysteine + Sulfite + Thioredoxin disulfide + Acetate (R02026). Catalysed by O-acetylhomoserine (thiol)-lyase: DQQ01_00135.
2-Oxobutanoate <=> (S)-2-Aminobutanoate. (S)-2-Aminobutanoate + 2-Oxoglutarate <=> 2-Oxobutanoate + L-Glutamate (R10991, EC 2.6.1.42). Catalysed by branched-chain amino acid aminotransferase: DQQ01_11985.
L-Cysteine <=> Pyruvate. L-Cysteine + H2O <=> Hydrogen sulfide + Pyruvate + Ammonia (R00782, EC 4.4.1.13). Catalysed by cysteine-S-conjugate beta-lyase: DQQ01_15605.
3-Sulfino-L-alanine => 3-Sulfinylpyruvate. 3-Sulfino-L-alanine + 2-Oxoglutarate <=> 3-Sulfinylpyruvate + L-Glutamate (R02619, EC 2.6.1.1). Catalysed by aspartate aminotransferase: DQQ01_13830.
Mercaptopyruvate => 3-Mercaptolactate. 3-Mercaptolactate + NAD+ <=> Mercaptopyruvate + NADH + H+ (R03104, EC 1.1.1.27). Catalysed by L-lactate dehydrogenase: DQQ01_09895.
L-Cysteine <=> Mercaptopyruvate. L-Cysteine + 2-Oxoglutarate <=> Mercaptopyruvate + Glutamate (R00896, EC 2.6.1.1). Catalysed by aspartate aminotransferase: DQQ01_13830.
L-Cysteate <=> 3-Sulfopyruvate. L-Cysteate + 2-Oxoglutarate <=> 3-Sulfopyruvate + L-Glutamate (R02433, EC 2.6.1.1). Catalysed by aspartate aminotransferase: DQQ01_13830.
L-Cystine => Thiocysteine. L-Cystine + H2O <=> Pyruvate + Ammonia + Thiocysteine (R02408, EC 4.4.1.13). Catalysed by cysteine-S-conjugate beta-lyase: DQQ01_15605.
L-Serine => Dehydroalanine. L-Serine <=> Dehydroalanine + H2O (R00590, EC 4.3.1.17). Catalysed by L-serine dehydratase: sdaAB (DQQ01_06345), sdaAA (DQQ01_06350).
O-Phospho-L-serine <=> 3-Phosphonooxypyruvate. O-Phospho-L-serine + 2-Oxoglutarate <=> 3-Phosphonooxypyruvate + L-Glutamate (R04173, EC 2.6.1.52). Catalysed by phosphoserine aminotransferase: DQQ01_06375.
3-Phosphonooxypyruvate <=> 3-Phospho-D-glycerate. 3-Phospho-D-glycerate + NAD+ <=> 3-Phosphonooxypyruvate + NADH + H+ (R01513, EC 1.1.1.95). Catalysed by D-3-phosphoglycerate dehydrogenase / 2-oxoglutarate reductase: DQQ01_06380.
O-Phospho-L-serine => L-Cysteine. O-Phospho-L-serine + Hydrogen sulfide <=> L-Cysteine + Orthophosphate (R07274, EC 2.5.1.47). Catalysed by cysteine synthase: cysK.

[Compounds on the reference map, across all species]
S-Adenosyl-L-methionine; S-Adenosyl-L-homocysteine; Pyruvate; L-Alanine; L-Aspartate; Glutathione; Sulfate; L-Serine; L-Methionine; Sulfite; L-Cysteine; 2-Oxobutanoate; L-Homocysteine; 5'-Methylthioadenosine; 3-Phospho-D-glycerate; L-Homoserine; Hydrogen sulfide; Methanethiol; L-Aspartate 4-semialdehyde; L-Cystine; L-Cysteate; 3-Sulfino-L-alanine; D-Cysteine; Mercaptopyruvate; O-Acetyl-L-serine; O-Phospho-L-serine; O-Acetyl-L-homoserine; O-Phospho-L-homoserine; O-Succinyl-L-homoserine; S-Adenosylmethioninamine; 4-Methylthio-2-oxobutanoic acid; 1-Aminocyclopropane-1-carboxylate; L-Homocystine; Thiocysteine; Dehydroalanine; L-Cystathionine; (S)-2-Aminobutanoate; L-Methionine S-oxide; 4-Phospho-L-aspartate; 5-Methylthio-D-ribose; N-Formylmethionine; 3-Phosphonooxypyruvate; S-Inosyl-L-homocysteine; S-Ribosyl-L-homocysteine; S-Methyl-5-thio-D-ribose 1-phosphate; S-Methyl-5-thio-D-ribulose 1-phosphate; Nicotianamine; Aminoacyl-L-methionine; S-Glutathionyl-L-cysteine; 3-Sulfinylpyruvate; 3-Sulfopyruvate; 3-Mercaptolactate; S-Sulfo-L-cysteine; Ethylene; 3-(Methylthio)propanoate; Sulfur dioxide; 1-Deoxy-D-xylulose 5-phosphate; HSO3-; (S)-3-Sulfolactate; (2R)-3-Sulfolactate; 1,2-Dihydroxy-5-(methylthio)pent-1-en-3-one; 2,3-Diketo-5-methylthiopentyl-1-phosphate; 2-Hydroxy-3-keto-5-methylthiopentenyl-1-phosphate; N-Acyl-L-homoserine lactone; 5'-S-Methyl-5'-thioinosine; gamma-L-Glutamyl-L-2-aminobutyrate; Ophthalmate; S-Methyl-1-thio-D-xylulose 5-phosphate

[Modules complete in this genome]
Cysteine biosynthesis, serine => cysteine (M00021)

[Related pathways]
Glycolysis / Gluconeogenesis; Alanine, aspartate and glutamate metabolism; Glycine, serine and threonine metabolism; Valine, leucine and isoleucine biosynthesis; Glutathione metabolism; Pyruvate metabolism; Propanoate metabolism; Pantothenate and CoA biosynthesis; Terpenoid backbone biosynthesis; Sulfur metabolism
